Membrane bioenergetics in Streptomyces scopuliridis RB72 NRRL B 24574
Subsystem of EMBL GEMs Streptomyces scopuliridis RB72 NRRL B 24574, a genome-scale metabolic model of Streptomyces scopuliridis RB72 NRRL B 24574. It holds 3 reactions and 4 genes.
The model file names no subsystems; reactions are grouped by the subsystem or pathway that their identifiers have in BiGG, VMH, KEGG or MetaCyc, so a group may be only a fragment of its pathway.

1. FMN reductase  NADPH dependent
   FMN + H+ + Nicotinamide adenine dinucleotide phosphate - reduced → Nicotinamide adenine dinucleotide phosphate + Flavin mononucleotide reduced  (cytosol)

2. Menaquinol oxidase  71 protons
   2 H+ [cytosol] + 0.5 O2 [cytosol] + Menaquinol 7 [cytosol] → H2O [cytosol] + 2 H+ [extracellular space] + Menaquinone 7 [cytosol]
   Genes: OG949_RS19495 [WP_030349869_1] and cydB [WP_030349870_1]

3. NADH dehydrogenase  Menaquinone 7  no proton
   H+ + Nicotinamide adenine dinucleotide - reduced + Menaquinone 7 → Nicotinamide adenine dinucleotide + Menaquinol 7  (cytosol)
   Genes: WP_030349407.1 or WP_078490580.1

Genes: OG949_RS19495, cydB, WP_030349407.1, WP_078490580.1